Organism: Rattus norvegicus (translated from human by orthology)

Regulation collected from pathway and interaction resources:
E2f4 regulates transcription of [this gene product] [HTRIdb; PMID 17531812]

Target: Or12d2c
Identifier: Q6MFW6